CMP-3-deoxy-D-manno-octulosonate biosynthesis in Chryseobacterium bernardetii

Class: Nucleotide-sugar biosynthesis. Proteins placed by automatic annotation (unreviewed entries).

Sub-pathway: CMP-3-deoxy-D-manno-octulosonate from 3-deoxy-D-manno-octulosonate and CTP
Step 1 of 1: 3-deoxy-manno-octulosonate cytidylyltransferase (EC 2.7.7.38). Genes: kdsB (EG339_18785, A0A3G6TIN4)
  3-deoxy-alpha-D-manno-oct-2-ulosonate + CTP = CMP-3-deoxy-beta-D-manno-octulosonate + diphosphate [RHEA:23448]
